DTDP-L-rhamnose biosynthesis in Pseudomonas kairouanensis

Class: Carbohydrate biosynthesis. Proteins placed by automatic annotation (unreviewed entries).

Member: dTDP-4-dehydrorhamnose 3,5-epimerase (EC 5.1.3.13). Genes: rfbC (DYL59_30675, A0A4Z0AAT2)
  dTDP-4-dehydro-6-deoxy-alpha-D-glucose = dTDP-4-dehydro-beta-L-rhamnose [RHEA:16969]
Member: dTDP-4-dehydrorhamnose reductase (EC 1.1.1.133). Genes: rfbD (DYL59_30680, A0A4Z0ACQ1), DYL59_16430 (A0A4Z0AP29)
  dTDP-beta-L-rhamnose + NADP(+) = dTDP-4-dehydro-beta-L-rhamnose + NADPH + H(+) [RHEA:21796]
